Pathway: Fructose and mannose metabolism - Francisella uliginis
KEGG pathway frx00051
Organism: Francisella uliginis (Prokaryotes > Bacteria > other Gammaproteobacteria > Francisella)
The steps and any description are KEGG's general ones. This genome's genes are matched to them by orthology.
Class: Metabolism > Carbohydrate metabolism

## GDP-Man biosynthesis, Fru-6P => GDP-Man (module M01000, complete in this genome)
Step 1: D-Fructose 6-phosphate <=> D-Mannose 6-phosphate. D-Mannose 6-phosphate <=> D-Fructose 6-phosphate (R00772, EC 5.3.1.8). Catalysed by mannose-6-phosphate isomerase: F7310_02200.
Step 2: D-Mannose 6-phosphate <=> D-Mannose 1-phosphate (R01818, EC 5.4.2.8). Catalysed by phosphomannomutase: F7310_02850.
Step 3: D-Mannose 1-phosphate => GDP-mannose. GTP + D-Mannose 1-phosphate <=> Diphosphate + GDP-mannose (R00885, EC 2.7.7.13). Catalysed by mannose-1-phosphate guanylyltransferase: F7310_02810.

## GDP-6-deoxy-Tal biosynthesis, GDP-Man => GDP-6-deoxy-Tal (module M01019, complete in this genome)
Step 1: GDP-mannose => GDP-4-dehydro-6-deoxy-D-mannose. GDP-mannose <=> GDP-4-dehydro-6-deoxy-D-mannose + H2O (R00888, EC 4.2.1.47). Catalysed by GDPmannose 4,6-dehydratase: F7310_02835.
Step 2: GDP-4-dehydro-6-deoxy-D-mannose => GDP-6-deoxy-D-talose. GDP-6-deoxy-D-talose + NAD+ <=> GDP-4-dehydro-6-deoxy-D-mannose + NADH + H+ (R03396, EC 1.1.1.135). Catalysed by GDP-6-deoxy-D-talose 4-dehydrogenase: F7310_02840. Alternatively: GDP-6-deoxy-D-talose + NADP+ <=> GDP-4-dehydro-6-deoxy-D-mannose + NADPH + H+ (R03398, EC 1.1.1.135). Catalysed by GDP-6-deoxy-D-talose 4-dehydrogenase: F7310_02840.

## Further reactions
  D-Fructose => D-Fructose 6-phosphate. ATP + D-Fructose <=> ADP + D-Fructose 6-phosphate (R00760, EC 2.7.1.4). Catalysed by fructokinase: F7310_07065.
  D-Fructose 1,6-bisphosphate => D-Fructose 6-phosphate. D-Fructose 1,6-bisphosphate + H2O <=> D-Fructose 6-phosphate + Orthophosphate (R00762, EC 3.1.3.11). Catalysed by fructose-1,6-bisphosphatase II: F7310_01695.
  D-Fructose 1,6-bisphosphate <=> D-Glyceraldehyde 3-phosphate. D-Fructose 1,6-bisphosphate <=> Glycerone phosphate + D-Glyceraldehyde 3-phosphate (R01068, EC 4.1.2.13). Catalysed by fructose-bisphosphate aldolase, class II: F7310_07290.
  D-Glyceraldehyde 3-phosphate <=> Glycerone phosphate (R01015, EC 5.3.1.1). Catalysed by triosephosphate isomerase (TIM): F7310_09320.
  D-Fructose 1-phosphate <=> Glycerone phosphate + D-Glyceraldehyde (R02568, EC 4.1.2.13). Catalysed by fructose-bisphosphate aldolase, class II: F7310_07290.

## Modules complete in this genome
  GDP-Man biosynthesis, Fru-6P => GDP-Man (M01000)
  GDP-6-deoxy-Tal biosynthesis, GDP-Man => GDP-6-deoxy-Tal (M01019)
